Elmo3
Organism: Rattus norvegicus (translated from human by orthology)
Evidence: text mining, prediction, high-throughput screens or automatic expansion of pathway diagrams; not curated as such by hand
Identifier: Q499U2
Protein name: Engulfment and cell motility protein 3

Text-mined or predicted regulation:
1. A6JNM5 induces transcription of Elmo3 [ExTRI; PMID 20127720]
2. Transcription factors without a cited paper, each regulates transcription of Elmo3: A0A8I5ZMQ8 [ENCODE-proximal]; Tfap2c [HOCOMOCO, PAZAR, DoRothEA confidence C]